Valine, leucine and isoleucine degradation - Spongiibacter nanhainus
KEGG pathway snan00280
Organism: Spongiibacter nanhainus (Prokaryotes > Bacteria > other Gammaproteobacteria > Spongiibacter)
Derived from the reference map by orthology, which does not show that the pathway is active here.
Only part of this genome's gene assignments is listed here.
Class: Metabolism > Amino acid metabolism

## Leucine degradation, leucine => acetoacetate + acetyl-CoA (module M00036, partly present)
(1) L-Leucine <=> 4-Methyl-2-oxopentanoate. Reaction R01090.
(2) 4-Methyl-2-oxopentanoate + Enzyme N6-(lipoyl)lysine => [Dihydrolipoyllysine-residue (2-methylpropanoyl)transferase] S-(3-methylbutanoyl)dihydrolipoyllysine. Reaction R07601 then R07602.
(3) [Dihydrolipoyllysine-residue (2-methylpropanoyl)transferase] S-(3-methylbutanoyl)dihydrolipoyllysine => 3-Methylbutanoyl-CoA + Enzyme N6-(dihydrolipoyl)lysine. Reaction R04097.
(4) Enzyme N6-(dihydrolipoyl)lysine => Enzyme N6-(lipoyl)lysine. Enzyme N6-(dihydrolipoyl)lysine + NAD+ <=> Enzyme N6-(lipoyl)lysine + NADH + H+ (R07618, EC 1.8.1.4). Catalysed by dihydrolipoyl dehydrogenase: lpdA (I6N98_08340).
(5) From the product of step 3: 3-Methylbutanoyl-CoA => 3-Methylcrotonyl-CoA. 3-Methylbutanoyl-CoA + FAD <=> 3-Methylcrotonyl-CoA + FADH2 (R04095, EC 1.3.8.7). Catalysed by acyl-CoA dehydrogenase: I6N98_02100, I6N98_04745, I6N98_10940, I6N98_16535.
(6) 3-Methylcrotonyl-CoA => 3-Methylglutaconyl-CoA. ATP + 3-Methylcrotonyl-CoA + HCO3- <=> ADP + Orthophosphate + 3-Methylglutaconyl-CoA (R04138, EC 6.4.1.4). Catalysed by 3-methylcrotonyl-CoA carboxylase alpha subunit: I6N98_12785; 3-methylcrotonyl-CoA carboxylase beta subunit: I6N98_12780.
(7) 3-Methylglutaconyl-CoA <=> (S)-3-Hydroxy-3-methylglutaryl-CoA. (S)-3-Hydroxy-3-methylglutaryl-CoA <=> 3-Methylglutaconyl-CoA + H2O (R02085, EC 4.2.1.18). Catalysed by methylglutaconyl-CoA hydratase: I6N98_01500, I6N98_12790.
(8) (S)-3-Hydroxy-3-methylglutaryl-CoA => Acetoacetate. Reaction R01360.

## Propanoyl-CoA metabolism, propanoyl-CoA => succinyl-CoA (module M00741, partly present)
(1) Propanoyl-CoA => (S)-Methylmalonyl-CoA. ATP + Propanoyl-CoA + HCO3- <=> ADP + Orthophosphate + (S)-Methylmalonyl-CoA (R01859, EC 6.4.1.3). Catalysed by acetyl-CoA/propionyl-CoA/long-chain acyl-CoA carboxylase, biotin carboxylase, biotin carboxyl carrier protein: I6N98_01515.
(2) (S)-Methylmalonyl-CoA <=> (R)-Methylmalonyl-CoA. (R)-Methylmalonyl-CoA <=> (S)-Methylmalonyl-CoA (R02765, EC 5.1.99.1). Catalysed by methylmalonyl-CoA/ethylmalonyl-CoA epimerase: mce (I6N98_09410).
(3) (R)-Methylmalonyl-CoA <=> Succinyl-CoA (R00833, EC 5.4.99.2). Catalysed by methylmalonyl-CoA mutase: scpA (I6N98_09405); methylmalonyl-CoA mutase, N-terminal domain: I6N98_00765; methylmalonyl-CoA mutase, C-terminal domain: I6N98_00770.

## Further reactions
  (S)-2-Methylbutanoyl-CoA => 2-Methylbut-2-enoyl-CoA. (S)-2-Methylbutanoyl-CoA + Acceptor <=> 2-Methylbut-2-enoyl-CoA + Reduced acceptor (R03172, EC 1.3.8.7). Catalysed by acyl-CoA dehydrogenase: I6N98_02100, I6N98_04745, I6N98_10940, I6N98_16535.
  2-Methylbut-2-enoyl-CoA => (2S,3S)-3-Hydroxy-2-methylbutanoyl-CoA. (2S,3S)-3-Hydroxy-2-methylbutanoyl-CoA <=> 2-Methylbut-2-enoyl-CoA + H2O (R04204, EC 4.2.1.17). Catalysed by 3-hydroxyacyl-CoA dehydrogenase / enoyl-CoA hydratase / 3-hydroxybutyryl-CoA epimerase: I6N98_11120, I6N98_13305, I6N98_16420; 3-hydroxyacyl-CoA dehydrogenase / enoyl-CoA hydratase / 3-hydroxybutyryl-CoA epimerase / enoyl-CoA isomerase: fadB (I6N98_08660).
  (2S,3S)-3-Hydroxy-2-methylbutanoyl-CoA <=> 2-Methylacetoacetyl-CoA. (2S,3S)-3-Hydroxy-2-methylbutanoyl-CoA + NAD+ <=> 2-Methylacetoacetyl-CoA + NADH + H+ (R04203, EC 1.1.1.35). Catalysed by 3-hydroxyacyl-CoA dehydrogenase / enoyl-CoA hydratase / 3-hydroxybutyryl-CoA epimerase: I6N98_11120, I6N98_13305, I6N98_16420; 3-hydroxyacyl-CoA dehydrogenase / enoyl-CoA hydratase / 3-hydroxybutyryl-CoA epimerase / enoyl-CoA isomerase: fadB.
  2-Methylacetoacetyl-CoA => Propanoyl-CoA + Acetyl-CoA. Propanoyl-CoA + Acetyl-CoA <=> CoA + 2-Methylacetoacetyl-CoA (R00927, EC 2.3.1.16). Catalysed by acetyl-CoA acyltransferase: fadA (I6N98_08665), I6N98_13815.
  Acetyl-CoA <=> Acetoacetyl-CoA. 2 Acetyl-CoA <=> CoA + Acetoacetyl-CoA (R00238, EC 2.3.1.16, 2.3.1.9). Catalysed by acetyl-CoA C-acetyltransferase: I6N98_04565, I6N98_04580, I6N98_06300, I6N98_06965, I6N98_06995, I6N98_10910, I6N98_11125, I6N98_11500, I6N98_12090, I6N98_12450, I6N98_13280, I6N98_13300, I6N98_16425, I6N98_16675, I6N98_18380; acetyl-CoA acyltransferase: fadA, I6N98_13815.
  2-Methylpropanoyl-CoA => 2-Methylprop-2-enoyl-CoA. 2-Methylpropanoyl-CoA + Acceptor <=> 2-Methylprop-2-enoyl-CoA + Reduced acceptor (R02661, EC 1.3.8.7). Catalysed by acyl-CoA dehydrogenase: I6N98_02100, I6N98_04745, I6N98_10940, I6N98_16535.
  2-Methylprop-2-enoyl-CoA => (S)-3-Hydroxyisobutyryl-CoA. 2-Methylprop-2-enoyl-CoA + H2O <=> (S)-3-Hydroxyisobutyryl-CoA (R04224, EC 4.2.1.17). Catalysed by 3-hydroxyacyl-CoA dehydrogenase / enoyl-CoA hydratase / 3-hydroxybutyryl-CoA epimerase: I6N98_11120, I6N98_13305, I6N98_16420; 3-hydroxyacyl-CoA dehydrogenase / enoyl-CoA hydratase / 3-hydroxybutyryl-CoA epimerase / enoyl-CoA isomerase: fadB.
  (S)-3-Hydroxyisobutyrate <=> (S)-Methylmalonate semialdehyde. (S)-3-Hydroxyisobutyrate + NAD+ <=> (S)-Methylmalonate semialdehyde + NADH + H+ (R05066, EC 1.1.1.31). Catalysed by 3-hydroxyisobutyrate dehydrogenase: mmsB (I6N98_04460).
  (S)-Methylmalonate semialdehyde => Methylmalonate. (S)-Methylmalonate semialdehyde + NAD+ + H2O <=> Methylmalonate + NADH + H+ (R03869, EC 1.2.1.3). Catalysed by aldehyde dehydrogenase (NAD+): I6N98_04880, I6N98_12635, I6N98_12975, I6N98_13140, I6N98_13255, I6N98_15715.
  3-Methylcrotonyl-CoA <=> 3-Hydroxyisovaleryl-CoA. 3-Hydroxyisovaleryl-CoA <=> 3-Methylcrotonyl-CoA + H2O (R04137, EC 4.2.1.17). Catalysed by 3-hydroxyacyl-CoA dehydrogenase / enoyl-CoA hydratase / 3-hydroxybutyryl-CoA epimerase: I6N98_11120, I6N98_13305, I6N98_16420; 3-hydroxyacyl-CoA dehydrogenase / enoyl-CoA hydratase / 3-hydroxybutyryl-CoA epimerase / enoyl-CoA isomerase: fadB.
  Acetoacetate => Acetoacetyl-CoA. ATP + Acetoacetate + CoA <=> AMP + Diphosphate + Acetoacetyl-CoA (R01357, EC 6.2.1.16). Catalysed by acetoacetyl-CoA synthetase: I6N98_16580.
